A KEGG organism pathway
Organism: Pseudocoprococcus catus (Prokaryotes > Bacteria > Clostridia > Pseudocoprococcus)
Genes are placed on KEGG's reference pathway by orthology. The organism may not use every step.

Reaction sequence 1 (genes listed for only part of it)
1. Phosphoenolpyruvate + D-Erythrose 4-phosphate => 2-Dehydro-3-deoxy-D-arabino-heptonate 7-phosphate. Phosphoenolpyruvate + D-Erythrose 4-phosphate + H2O <=> 2-Dehydro-3-deoxy-D-arabino-heptonate 7-phosphate + Orthophosphate (R01826, EC 2.5.1.54). Catalysed by 3-deoxy-7-phosphoheptulonate synthase: CC1_00680, CC1_18260.
2. 2-Dehydro-3-deoxy-D-arabino-heptonate 7-phosphate => 3-Dehydroquinate. Reaction R03083. No gene is listed for this step.
3. 3-Dehydroquinate <=> 3-Dehydroshikimate. 3-Dehydroquinate <=> 3-Dehydroshikimate + H2O (R03084, EC 4.2.1.10). Catalysed by 3-dehydroquinate dehydratase I: CC1_29430.
4. 3-Dehydroshikimate <=> Shikimate. Reaction R02413. No gene is listed for this step.
5. Shikimate => Shikimate 3-phosphate. ATP + Shikimate <=> ADP + Shikimate 3-phosphate (R02412, EC 2.7.1.71). Catalysed by shikimate kinase: CC1_11860, CC1_29340.
6. Shikimate 3-phosphate <=> 5-O-(1-Carboxyvinyl)-3-phosphoshikimate. Phosphoenolpyruvate + Shikimate 3-phosphate <=> Orthophosphate + 5-O-(1-Carboxyvinyl)-3-phosphoshikimate (R03460, EC 2.5.1.19). Catalysed by 3-phosphoshikimate 1-carboxyvinyltransferase: CC1_14250.
7. 5-O-(1-Carboxyvinyl)-3-phosphoshikimate => Chorismate. 5-O-(1-Carboxyvinyl)-3-phosphoshikimate <=> Chorismate + Orthophosphate (R01714, EC 4.2.3.5). Catalysed by chorismate synthase: CC1_24890.

Reaction sequence 2
1. Chorismate <=> Prephenate (R01715, EC 5.4.99.5). Catalysed by chorismate mutase: CC1_16090.
2. Prephenate <=> 3-(4-Hydroxyphenyl)pyruvate. Prephenate + NAD+ <=> 3-(4-Hydroxyphenyl)pyruvate + CO2 + NADH + H+ (R01728, EC 1.3.1.12). Catalysed by prephenate dehydrogenase: CC1_19340.
3. 3-(4-Hydroxyphenyl)pyruvate <=> L-Tyrosine. L-Tyrosine + 2-Oxoglutarate <=> 3-(4-Hydroxyphenyl)pyruvate + L-Glutamate (R00734, EC 2.6.1.1, 2.6.1.9). Catalysed by histidinol-phosphate aminotransferase: CC1_31990; aspartate aminotransferase: CC1_31980.

Further reactions
- Indoleglycerol phosphate <=> L-Tryptophan. L-Serine + Indoleglycerol phosphate <=> L-Tryptophan + D-Glyceraldehyde 3-phosphate + H2O (R02722, EC 4.2.1.20). Catalysed by tryptophan synthase alpha chain: CC1_25590; tryptophan synthase beta chain: CC1_25580.
- Phenylpyruvate <=> L-Phenylalanine. L-Phenylalanine + 2-Oxoglutarate <=> Phenylpyruvate + L-Glutamate (R00694, EC 2.6.1.1, 2.6.1.9). Catalysed by histidinol-phosphate aminotransferase: CC1_31990; aspartate aminotransferase: CC1_31980.
- Indoleglycerol phosphate <=> Indole. Indoleglycerol phosphate <=> Indole + D-Glyceraldehyde 3-phosphate (R02340, EC 4.2.1.20). Catalysed by tryptophan synthase alpha chain: CC1_25590; tryptophan synthase beta chain: CC1_25580.
- Indole => L-Tryptophan. L-Serine + Indole <=> L-Tryptophan + H2O (R00674, EC 4.2.1.20). Catalysed by tryptophan synthase alpha chain: CC1_25590; tryptophan synthase beta chain: CC1_25580.

Name of this pathway: Phenylalanine, tyrosine and tryptophan biosynthesis - Pseudocoprococcus catus
KEGG pathway cct00400
Class: Metabolism > Amino acid metabolism
